Organism: Cardamine hirsuta
Source: MapMan bin assignment (PLAZA 5.0)

Genes assigned to this bin (1):
- CARHR129260

MapMan bin: Cytoskeleton organisation > microfilament network > actin polymerisation > SCAR/WAVE ARP2/3-activating complex > component NAP1
Identifier: 20.2.2.2.2
Parent bin: Cytoskeleton organisation > microfilament network > actin polymerisation > SCAR/WAVE ARP2/3-activating complex
